Glyoxylate cycle in Streptomyces lunaelactis

Class: Carbohydrate metabolism. Proteins placed by automatic annotation (unreviewed entries).

Sub-pathway: (S)-malate from isocitrate
Step 2 of 2: malate synthase (EC 2.3.3.9). Genes: SLUN_31990 (A0A2R4TAI9), SLUN_37215 (A0A2R4TCZ4)
  glyoxylate + acetyl-CoA + H2O = (S)-malate + CoA + H(+) [RHEA:18181]
